Glycerophospholipid metabolism in Dyadobacter psychrotolerans

Class: Membrane lipid metabolism. Proteins placed by automatic annotation (unreviewed entries).

Member: glycerol-3-phosphate dehydrogenase [NAD(P)(+)] (EC 1.1.1.94); glycerol-3-phosphate dehydrogenase (NAD(+)) (EC 1.1.1.8). Genes: gpsA (E0F88_10520, A0A4R5DSF0)
  sn-glycerol 3-phosphate + NAD(+) = dihydroxyacetone phosphate + NADH + H(+) [RHEA:11092]
  sn-glycerol 3-phosphate + NADP(+) = dihydroxyacetone phosphate + NADPH + H(+) [RHEA:11096]
